Clusters of the STRING functional association network
Organism: Hyaloperonospora arabidopsidis Emoy2

Mixed, incl. Prespliceosome, and Regulation of mRNA processing: M4B1L7_HYAAE, M4B1P6_HYAAE, M4B4C6_HYAAE, M4B4C7_HYAAE, M4B6Z5_HYAAE, M4BCT8_HYAAE, M4BFH4_HYAAE, M4BFU4_HYAAE, M4BI99_HYAAE, M4BKG9_HYAAE, M4BN98_HYAAE, M4BQE2_HYAAE, M4BUT3_HYAAE, M4BUY9_HYAAE, M4BXF4_HYAAE, M4C353_HYAAE
Mixed, incl. U2AF complex, and Regulation of mRNA processing: M4B1L7_HYAAE, M4B4C6_HYAAE, M4B4C7_HYAAE, M4B6Z5_HYAAE, M4BCT8_HYAAE, M4BFU4_HYAAE, M4BUY9_HYAAE
mRNA splice site selection, and FF domain: M4B1P6_HYAAE, M4BFH4_HYAAE, M4BI99_HYAAE, M4BN98_HYAAE, M4BXF4_HYAAE
Mixed, incl. Domain in SPla and the RYanodine Receptor., and Putative DNA-binding (bihelical) motif predicted to be involved in chromosomal organisation: M4B8N1_HYAAE, M4BDY3_HYAAE, M4BHC4_HYAAE, M4BN92_HYAAE, M4BNB3_HYAAE, M4C5C4_HYAAE
Mixed, incl. Exon-exon junction complex, and Nuclear-transcribed mRNA catabolic process, nonsense-mediated decay: M4B2C4_HYAAE, M4B387_HYAAE, M4B5V3_HYAAE, M4B8E1_HYAAE, M4BCG6_HYAAE, M4BDF6_HYAAE, M4BJA8_HYAAE, M4BK87_HYAAE, M4BWK3_HYAAE, M4BYF9_HYAAE, M4C1P1_HYAAE
Nuclear-transcribed mRNA catabolic process, nonsense-mediated decay, and Regulation of mRNA splicing, via spliceosome: M4B387_HYAAE, M4BCG6_HYAAE, M4BK87_HYAAE, M4BWK3_HYAAE, M4BYF9_HYAAE, M4C1P1_HYAAE
Mixed, incl. THO complex, and RNA stabilization: M4B9B4_HYAAE, M4BBE5_HYAAE, M4BGU1_HYAAE, M4BGU2_HYAAE, M4BIG6_HYAAE, M4BIG7_HYAAE, M4BIW0_HYAAE, M4BN06_HYAAE, M4BNQ4_HYAAE, M4BNQ5_HYAAE, M4BPX4_HYAAE, M4BQU5_HYAAE, M4BQV2_HYAAE, M4BQV5_HYAAE, M4BWP3_HYAAE, M4BX91_HYAAE, M4BZ23_HYAAE, M4C0K1_HYAAE, M4C0K2_HYAAE, M4C5C9_HYAAE, M4C619_HYAAE, M4C6R8_HYAAE, M4C6R9_HYAAE
TIR domain, and IQ motif, EF-hand binding site: M4B4H2_HYAAE, M4B4P1_HYAAE, M4BAK3_HYAAE, M4BQD4_HYAAE, M4BXS7_HYAAE, M4C355_HYAAE
THO complex, and Antibiotic biosynthesis monooxygenase: M4B9B4_HYAAE, M4BGU1_HYAAE, M4BGU2_HYAAE, M4BIW0_HYAAE, M4BNQ5_HYAAE, M4BPX4_HYAAE, M4BWP3_HYAAE, M4BX91_HYAAE, M4BZ23_HYAAE, M4C5C9_HYAAE, M4C6R8_HYAAE, M4C6R9_HYAAE
THO complex part of transcription export complex, and RNA Polymerase II Transcription Termination: M4B9B4_HYAAE, M4BGU2_HYAAE, M4BIW0_HYAAE, M4BWP3_HYAAE, M4BX91_HYAAE, M4BZ23_HYAAE, M4C5C9_HYAAE
RNA cap binding complex, and SERRATE/Ars2: M4BIG6_HYAAE, M4BIG7_HYAAE, M4BQV5_HYAAE, M4C0K1_HYAAE, M4C0K2_HYAAE, M4C619_HYAAE
Mixed, incl. Cactus-binding C-terminus of cactin protein, and MAP2K and MAPK activation: M4B6T3_HYAAE, M4BBK7_HYAAE, M4BKX1_HYAAE, M4BR51_HYAAE, M4C1X6_HYAAE
Mixed, incl. Single-stranded RNA binding, and Importin-beta N-terminal domain: M4BAG4_HYAAE, M4BCU6_HYAAE, M4BCY2_HYAAE, M4BDX8_HYAAE, M4C4M2_HYAAE
Mixed, incl. Eukaryotic translation initiation factor 4F complex, and Negative regulation of translation: M4B1E0_HYAAE, M4B1E3_HYAAE, M4B3E6_HYAAE, M4B3T9_HYAAE, M4B3U9_HYAAE, M4B4S0_HYAAE, M4B544_HYAAE, M4B549_HYAAE, M4B550_HYAAE, M4B594_HYAAE, M4B866_HYAAE, M4B8K4_HYAAE, M4B9D5_HYAAE, M4BAX0_HYAAE, M4BBU7_HYAAE, M4BC25_HYAAE, M4BDQ7_HYAAE, M4BE77_HYAAE, M4BFM9_HYAAE, M4BGF9_HYAAE, M4BGQ1_HYAAE, M4BHJ7_HYAAE, M4BHK3_HYAAE, M4BIW5_HYAAE, M4BIW6_HYAAE, M4BJ28_HYAAE, M4BJ42_HYAAE, M4BJ56_HYAAE, M4BJT8_HYAAE, M4BKA1_HYAAE, M4BL28_HYAAE, M4BLV4_HYAAE, M4BN43_HYAAE, M4BN55_HYAAE, M4BRE0_HYAAE, M4BRM7_HYAAE, M4BRW7_HYAAE, M4BU52_HYAAE, M4BU53_HYAAE, M4BUU5_HYAAE, M4BVC6_HYAAE, M4BVL2_HYAAE, HaRxLL79b, M4BXB0_HYAAE, M4BXE6_HYAAE, M4BXS8_HYAAE, M4BZ18_HYAAE, M4C3B1_HYAAE, M4C3K9_HYAAE, M4C4L6_HYAAE, M4C584_HYAAE, M4C5A3_HYAAE, M4C5K2_HYAAE, M4C6P6_HYAAE
Mixed, incl. Eukaryotic translation initiation factor 4F complex, and TP53 regulates transcription of additional cell cycle genes whose exact role in the p53 pathway remain uncertain: M4B3E6_HYAAE, M4B3U9_HYAAE, M4B4S0_HYAAE, M4B544_HYAAE, M4B549_HYAAE, M4B550_HYAAE, M4B594_HYAAE, M4B8K4_HYAAE, M4B9D5_HYAAE, M4BAX0_HYAAE, M4BBU7_HYAAE, M4BE77_HYAAE, M4BFM9_HYAAE, M4BGF9_HYAAE, M4BHJ7_HYAAE, M4BHK3_HYAAE, M4BIW5_HYAAE, M4BIW6_HYAAE, M4BJ28_HYAAE, M4BJ42_HYAAE, M4BJ56_HYAAE, M4BJT8_HYAAE, M4BL28_HYAAE, M4BLV4_HYAAE, M4BN43_HYAAE, M4BN55_HYAAE, M4BU52_HYAAE, M4BU53_HYAAE, M4BUU5_HYAAE, M4BVL2_HYAAE, M4BXB0_HYAAE, M4BXE6_HYAAE, M4C3K9_HYAAE, M4C4L6_HYAAE, M4C584_HYAAE, M4C5A3_HYAAE, M4C5K2_HYAAE, M4C6P6_HYAAE
Eukaryotic translation initiation factor 4F complex, and Cytoplasmic stress granule: M4B3U9_HYAAE, M4B4S0_HYAAE, M4B549_HYAAE, M4B550_HYAAE, M4B594_HYAAE, M4B9D5_HYAAE, M4BE77_HYAAE, M4BFM9_HYAAE, M4BGF9_HYAAE, M4BIW5_HYAAE, M4BIW6_HYAAE, M4BJ42_HYAAE, M4BJ56_HYAAE, M4BLV4_HYAAE, M4BN43_HYAAE, M4BU52_HYAAE, M4BU53_HYAAE, M4BUU5_HYAAE, M4BVL2_HYAAE, M4BXE6_HYAAE, M4C4L6_HYAAE, M4C584_HYAAE, M4C5K2_HYAAE, M4C6P6_HYAAE
Eukaryotic translation initiation factor 4F complex, and Nuclear-transcribed mRNA poly(A) tail shortening: M4B3U9_HYAAE, M4B4S0_HYAAE, M4B9D5_HYAAE, M4BE77_HYAAE, M4BFM9_HYAAE, M4BGF9_HYAAE, M4BIW5_HYAAE, M4BIW6_HYAAE, M4BJ56_HYAAE, M4BLV4_HYAAE, M4BU52_HYAAE, M4BU53_HYAAE, M4BUU5_HYAAE, M4BVL2_HYAAE, M4BXE6_HYAAE, M4C4L6_HYAAE, M4C584_HYAAE, M4C5K2_HYAAE, M4C6P6_HYAAE
Eukaryotic translation initiation factor 4F complex: M4B3U9_HYAAE, M4B9D5_HYAAE, M4BE77_HYAAE, M4BFM9_HYAAE, M4BIW5_HYAAE, M4BIW6_HYAAE, M4BLV4_HYAAE, M4BU53_HYAAE, M4BUU5_HYAAE, M4C584_HYAAE
Eukaryotic translation initiation factor 4F complex: M4B3U9_HYAAE, M4BFM9_HYAAE, M4BIW5_HYAAE, M4BIW6_HYAAE, M4BU53_HYAAE
Mixed, incl. Nuclear-transcribed mRNA poly(A) tail shortening, and W2 domain: M4B4S0_HYAAE, M4BGF9_HYAAE, M4BU52_HYAAE, M4BVL2_HYAAE, M4BXE6_HYAAE
TP53 regulates transcription of additional cell cycle genes whose exact role in the p53 pathway remain uncertain: M4B3E6_HYAAE, M4B544_HYAAE, M4BBU7_HYAAE, M4BHK3_HYAAE, M4BJ28_HYAAE, M4BL28_HYAAE, M4BN55_HYAAE, M4BXB0_HYAAE, M4C3K9_HYAAE, M4C5A3_HYAAE
LURP-one-related superfamily, and Myosin: M4B4H4_HYAAE, M4B5P9_HYAAE, M4BL19_HYAAE, M4BRI8_HYAAE, M4BYP7_HYAAE, M4C1B2_HYAAE
CCR4-NOT core complex: M4B3E6_HYAAE, M4BBU7_HYAAE, M4BJ28_HYAAE, M4BL28_HYAAE, M4BXB0_HYAAE
Mixed, incl. mRNA decay by 5 to 3 exoribonuclease, and Coenzyme A catabolic process: M4B1E0_HYAAE, M4B1E3_HYAAE, M4B3T9_HYAAE, M4B866_HYAAE, M4BC25_HYAAE, M4BDQ7_HYAAE, M4BGQ1_HYAAE, M4BKA1_HYAAE, M4BRE0_HYAAE, M4BRM7_HYAAE, M4BRW7_HYAAE, M4BVC6_HYAAE, HaRxLL79b, M4BXS8_HYAAE, M4BZ18_HYAAE
mRNA decay by 5 to 3 exoribonuclease, and Coenzyme A catabolic process: M4B1E0_HYAAE, M4B3T9_HYAAE, M4B866_HYAAE, M4BC25_HYAAE, M4BDQ7_HYAAE, M4BGQ1_HYAAE, M4BKA1_HYAAE, M4BRE0_HYAAE, M4BVC6_HYAAE, HaRxLL79b
Deadenylation-independent decapping of nuclear-transcribed mRNA, and P-body assembly: M4B1E0_HYAAE, M4B3T9_HYAAE, M4B866_HYAAE, M4BDQ7_HYAAE, M4BRE0_HYAAE
Nuclear Envelope Breakdown, and Cyclophilin type peptidyl-prolyl cis-trans isomerase/CLD: M4B1A3_HYAAE, M4B1A5_HYAAE, M4B1C7_HYAAE, M4B3I4_HYAAE, M4B4V6_HYAAE, M4B4W9_HYAAE, M4B4X0_HYAAE, M4B7R7_HYAAE, M4B8P9_HYAAE, M4B976_HYAAE, M4B995_HYAAE, M4BBB8_HYAAE, M4BBM7_HYAAE, M4BCP4_HYAAE, M4BD46_HYAAE, M4BE63_HYAAE, M4BEG7_HYAAE, M4BEX0_HYAAE, M4BF81_HYAAE, M4BFG2_HYAAE, M4BGZ7_HYAAE, M4BH31_HYAAE, M4BI02_HYAAE, M4BIC4_HYAAE, M4BJ72_HYAAE, M4BJA1_HYAAE, M4BJX5_HYAAE, M4BK60_HYAAE, M4BK61_HYAAE, M4BKV2_HYAAE, M4BME1_HYAAE, M4BNM6_HYAAE, M4BPA4_HYAAE, M4BPQ3_HYAAE, M4BR63_HYAAE, M4BRK2_HYAAE, M4BS30_HYAAE, M4BSI4_HYAAE, M4BTD2_HYAAE, M4BTD3_HYAAE, M4BTI5_HYAAE, M4BV09_HYAAE, M4BXS1_HYAAE, M4BXS2_HYAAE, M4BXS3_HYAAE, M4BY55_HYAAE, M4BZ10_HYAAE, M4BZB3_HYAAE, M4BZL2_HYAAE, M4C323_HYAAE, M4C3B9_HYAAE, M4C400_HYAAE, M4C5C2_HYAAE, M4C5I7_HYAAE, M4C5U2_HYAAE, M4C5Z3_HYAAE
Nuclear Envelope Breakdown, and Cyclophilin type peptidyl-prolyl cis-trans isomerase/CLD: M4B1A3_HYAAE, M4B1A5_HYAAE, M4B1C7_HYAAE, M4B3I4_HYAAE, M4B4V6_HYAAE, M4B4W9_HYAAE, M4B4X0_HYAAE, M4B7R7_HYAAE, M4B8P9_HYAAE, M4B976_HYAAE, M4B995_HYAAE, M4BBB8_HYAAE, M4BBM7_HYAAE, M4BCP4_HYAAE, M4BD46_HYAAE, M4BE63_HYAAE, M4BEX0_HYAAE, M4BF81_HYAAE, M4BFG2_HYAAE, M4BGZ7_HYAAE, M4BH31_HYAAE, M4BIC4_HYAAE, M4BJ72_HYAAE, M4BJA1_HYAAE, M4BJX5_HYAAE, M4BK60_HYAAE, M4BK61_HYAAE, M4BKV2_HYAAE, M4BME1_HYAAE, M4BNM6_HYAAE, M4BPQ3_HYAAE, M4BR63_HYAAE, M4BRK2_HYAAE, M4BS30_HYAAE, M4BTD2_HYAAE, M4BTD3_HYAAE, M4BTI5_HYAAE, M4BV09_HYAAE, M4BXS1_HYAAE, M4BXS3_HYAAE, M4BY55_HYAAE, M4BZ10_HYAAE, M4BZB3_HYAAE, M4BZL2_HYAAE, M4C323_HYAAE, M4C3B9_HYAAE, M4C400_HYAAE, M4C5C2_HYAAE, M4C5I7_HYAAE, M4C5U2_HYAAE, M4C5Z3_HYAAE
Nuclear Envelope Breakdown, and Cyclophilin type peptidyl-prolyl cis-trans isomerase/CLD: M4B1A3_HYAAE, M4B1C7_HYAAE, M4B3I4_HYAAE, M4B4V6_HYAAE, M4B4W9_HYAAE, M4B7R7_HYAAE, M4B8P9_HYAAE, M4B995_HYAAE, M4BBM7_HYAAE, M4BCP4_HYAAE, M4BD46_HYAAE, M4BE63_HYAAE, M4BEX0_HYAAE, M4BF81_HYAAE, M4BFG2_HYAAE, M4BGZ7_HYAAE, M4BH31_HYAAE, M4BIC4_HYAAE, M4BJ72_HYAAE, M4BJA1_HYAAE, M4BJX5_HYAAE, M4BK60_HYAAE, M4BK61_HYAAE, M4BKV2_HYAAE, M4BME1_HYAAE, M4BNM6_HYAAE, M4BPQ3_HYAAE, M4BR63_HYAAE, M4BRK2_HYAAE, M4BS30_HYAAE, M4BTD2_HYAAE, M4BTD3_HYAAE, M4BTI5_HYAAE, M4BV09_HYAAE, M4BXS1_HYAAE, M4BY55_HYAAE, M4BZ10_HYAAE, M4BZB3_HYAAE, M4BZL2_HYAAE, M4C323_HYAAE, M4C3B9_HYAAE, M4C400_HYAAE, M4C5C2_HYAAE, M4C5I7_HYAAE, M4C5U2_HYAAE, M4C5Z3_HYAAE
Nuclear Envelope Breakdown, and Cyclophilin type peptidyl-prolyl cis-trans isomerase/CLD: M4B1A3_HYAAE, M4B1C7_HYAAE, M4B4V6_HYAAE, M4B7R7_HYAAE, M4B8P9_HYAAE, M4B995_HYAAE, M4BBM7_HYAAE, M4BCP4_HYAAE, M4BD46_HYAAE, M4BEX0_HYAAE, M4BF81_HYAAE, M4BFG2_HYAAE, M4BGZ7_HYAAE, M4BH31_HYAAE, M4BIC4_HYAAE, M4BJ72_HYAAE, M4BJA1_HYAAE, M4BJX5_HYAAE, M4BK60_HYAAE, M4BK61_HYAAE, M4BKV2_HYAAE, M4BME1_HYAAE, M4BNM6_HYAAE, M4BPQ3_HYAAE, M4BR63_HYAAE, M4BRK2_HYAAE, M4BS30_HYAAE, M4BTD2_HYAAE, M4BTI5_HYAAE, M4BV09_HYAAE, M4BXS1_HYAAE, M4BY55_HYAAE, M4BZ10_HYAAE, M4BZB3_HYAAE, M4BZL2_HYAAE, M4C3B9_HYAAE, M4C400_HYAAE, M4C5C2_HYAAE, M4C5I7_HYAAE, M4C5U2_HYAAE, M4C5Z3_HYAAE
Nuclear pore, and Cyclophilin type peptidyl-prolyl cis-trans isomerase/CLD: M4B1C7_HYAAE, M4B4V6_HYAAE, M4B7R7_HYAAE, M4B8P9_HYAAE, M4BBM7_HYAAE, M4BCP4_HYAAE, M4BD46_HYAAE, M4BEX0_HYAAE, M4BF81_HYAAE, M4BFG2_HYAAE, M4BGZ7_HYAAE, M4BH31_HYAAE, M4BIC4_HYAAE, M4BJ72_HYAAE, M4BJA1_HYAAE, M4BJX5_HYAAE, M4BK60_HYAAE, M4BK61_HYAAE, M4BKV2_HYAAE, M4BME1_HYAAE, M4BNM6_HYAAE, M4BPQ3_HYAAE, M4BR63_HYAAE, M4BRK2_HYAAE, M4BS30_HYAAE, M4BV09_HYAAE, M4BY55_HYAAE, M4BZ10_HYAAE, M4BZB3_HYAAE, M4BZL2_HYAAE, M4C3B9_HYAAE, M4C400_HYAAE, M4C5C2_HYAAE, M4C5I7_HYAAE, M4C5U2_HYAAE, M4C5Z3_HYAAE
Nuclear pore, and GRIP domain: M4B1C7_HYAAE, M4B4V6_HYAAE, M4B8P9_HYAAE, M4BBM7_HYAAE, M4BCP4_HYAAE, M4BD46_HYAAE, M4BEX0_HYAAE, M4BF81_HYAAE, M4BFG2_HYAAE, M4BGZ7_HYAAE, M4BIC4_HYAAE, M4BJA1_HYAAE, M4BJX5_HYAAE, M4BK60_HYAAE, M4BK61_HYAAE, M4BKV2_HYAAE, M4BME1_HYAAE, M4BNM6_HYAAE, M4BPQ3_HYAAE, M4BR63_HYAAE, M4BS30_HYAAE, M4BY55_HYAAE, M4BZ10_HYAAE, M4BZB3_HYAAE, M4BZL2_HYAAE, M4C3B9_HYAAE, M4C400_HYAAE, M4C5C2_HYAAE, M4C5I7_HYAAE, M4C5U2_HYAAE, M4C5Z3_HYAAE
Structural constituent of nuclear pore, and Ran-binding domain: M4B1C7_HYAAE, M4B4V6_HYAAE, M4B8P9_HYAAE, M4BBM7_HYAAE, M4BCP4_HYAAE, M4BEX0_HYAAE, M4BFG2_HYAAE, M4BGZ7_HYAAE, M4BJA1_HYAAE, M4BJX5_HYAAE, M4BK60_HYAAE, M4BK61_HYAAE, M4BKV2_HYAAE, M4BME1_HYAAE, M4BNM6_HYAAE, M4BPQ3_HYAAE, M4BR63_HYAAE, M4BS30_HYAAE, M4BZ10_HYAAE, M4BZB3_HYAAE, M4C3B9_HYAAE, M4C400_HYAAE, M4C5C2_HYAAE, M4C5I7_HYAAE, M4C5U2_HYAAE, M4C5Z3_HYAAE
Nuclear pore: M4B1C7_HYAAE, M4B4V6_HYAAE, M4B8P9_HYAAE, M4BBM7_HYAAE, M4BCP4_HYAAE, M4BEX0_HYAAE, M4BFG2_HYAAE, M4BGZ7_HYAAE, M4BJA1_HYAAE, M4BJX5_HYAAE, M4BK60_HYAAE, M4BKV2_HYAAE, M4BME1_HYAAE, M4BNM6_HYAAE, M4BR63_HYAAE, M4BS30_HYAAE, M4C3B9_HYAAE, M4C400_HYAAE, M4C5C2_HYAAE, M4C5I7_HYAAE, M4C5U2_HYAAE
Structural constituent of nuclear pore, and Nuclear pore outer ring: M4B1C7_HYAAE, M4B4V6_HYAAE, M4B8P9_HYAAE, M4BFG2_HYAAE, M4BGZ7_HYAAE, M4BJA1_HYAAE, M4BJX5_HYAAE, M4BK60_HYAAE, M4BKV2_HYAAE, M4BNM6_HYAAE, M4BR63_HYAAE, M4BS30_HYAAE, M4C3B9_HYAAE, M4C400_HYAAE, M4C5I7_HYAAE, M4C5U2_HYAAE
Postmitotic nuclear pore complex (NPC) reformation: M4B4V6_HYAAE, M4B8P9_HYAAE, M4BFG2_HYAAE, M4BGZ7_HYAAE, M4BJA1_HYAAE, M4BJX5_HYAAE, M4BKV2_HYAAE, M4BNM6_HYAAE, M4BR63_HYAAE, M4BS30_HYAAE, M4C5I7_HYAAE
Nuclear pore inner ring, and Nuclear pore central transport channel: M4B8P9_HYAAE, M4BFG2_HYAAE, M4BGZ7_HYAAE, M4BJX5_HYAAE, M4BKV2_HYAAE
Nuclear pore outer ring: M4B4V6_HYAAE, M4BJA1_HYAAE, M4BNM6_HYAAE, M4BR63_HYAAE, M4C5I7_HYAAE
Nuclear localization sequence binding, and Cse1: M4B1E7_HYAAE, M4B2V2_HYAAE, M4B6S4_HYAAE, M4B6X2_HYAAE, M4B9C1_HYAAE, M4B9C7_HYAAE, M4B9C8_HYAAE, M4BD43_HYAAE, M4BIZ4_HYAAE, M4BM73_HYAAE, M4BR87_HYAAE, M4BR88_HYAAE, M4BS63_HYAAE, M4BSI1_HYAAE, M4C1X8_HYAAE, M4C2N5_HYAAE, M4C2N6_HYAAE
Nuclear localization sequence binding: M4B2V2_HYAAE, M4B6X2_HYAAE, M4B9C1_HYAAE, M4B9C7_HYAAE, M4B9C8_HYAAE, M4BD43_HYAAE, M4BIZ4_HYAAE, M4BM73_HYAAE, M4BR87_HYAAE, M4BR88_HYAAE, M4BS63_HYAAE, M4BSI1_HYAAE
